Peptidoglycan biosynthesis in Pontiella desulfatans

Class: Cell wall biogenesis. Proteins placed by automatic annotation (unreviewed entries).

Member: D-alanine--D-alanine ligase (EC 6.3.2.4). Genes: ddlB (PDESU_03852, A0A6C2U5J6)
  2 D-alanine + ATP = D-alanyl-D-alanine + ADP + phosphate + H(+) [RHEA:11224]
Member: UDP-N-acetylmuramate dehydrogenase (EC 1.3.1.98). Genes: murB (PDESU_01420, A0A6C2U0E0)
  UDP-N-acetyl-alpha-D-muramate + NADP(+) = UDP-N-acetyl-3-O-(1-carboxyvinyl)-alpha-D-glucosamine + NADPH + H(+) [RHEA:12248]
Member: UDP-N-acetylmuramoyl-L-alanine--D-glutamate ligase (EC 6.3.2.9). Genes: murD (PDESU_00052, A0A6C2TV74)
  UDP-N-acetyl-alpha-D-muramoyl-L-alanine + D-glutamate + ATP = UDP-N-acetyl-alpha-D-muramoyl-L-alanyl-D-glutamate + ADP + phosphate + H(+) [RHEA:16429]
Member: UDP-N-acetylglucosamine 1-carboxyvinyltransferase (EC 2.5.1.7). Genes: murA (PDESU_06445, A0A6C2UDC2)
  phosphoenolpyruvate + UDP-N-acetyl-alpha-D-glucosamine = UDP-N-acetyl-3-O-(1-carboxyvinyl)-alpha-D-glucosamine + phosphate [RHEA:18681]
Member: UDP-N-acetylmuramoyl-L-alanyl-D-glutamate--2,6-diaminopimelate ligase (EC 6.3.2.13). Genes: murE (PDESU_00500, A0A6C2TWN8)
  UDP-N-acetyl-alpha-D-muramoyl-L-alanyl-D-glutamate + meso-2,6-diaminopimelate + ATP = UDP-N-acetyl-alpha-D-muramoyl-L-alanyl-gamma-D-glutamyl-meso-2,6-diaminopimelate + ADP + phosphate + H(+) [RHEA:23676]
Member: UDP-N-acetylmuramoyl-tripeptide--D-alanyl-D-alanine ligase (EC 6.3.2.10). Genes: murF (PDESU_00501, A0A6C2TWI3)
  D-alanyl-D-alanine + UDP-N-acetyl-alpha-D-muramoyl-L-alanyl-gamma-D-glutamyl-meso-2,6-diaminopimelate + ATP = UDP-N-acetyl-alpha-D-muramoyl-L-alanyl-gamma-D-glutamyl-meso-2,6-diaminopimeloyl-D-alanyl-D-alanine + ADP + phosphate + H(+) [RHEA:28374]
Member: phospho-N-acetylmuramoyl-pentapeptide-transferase (EC 2.7.8.13). Genes: mraY (PDESU_00502, A0A6C2TWS7)
  UDP-N-acetyl-alpha-D-muramoyl-L-alanyl-gamma-D-glutamyl-meso-2,6-diaminopimeloyl-D-alanyl-D-alanine + di-trans,octa-cis-undecaprenyl phosphate = di-trans,octa-cis-undecaprenyl diphospho-N-acetyl-alpha-D-muramoyl-L-alanyl-D-glutamyl-meso-2,6-diaminopimeloyl-D-alanyl-D-alanine + UMP [RHEA:28386]
Member: undecaprenyldiphospho-muramoylpentapeptide beta-N-acetylglucosaminyltransferase (EC 2.4.1.227). Genes: murG (PDESU_03066, A0A6C2U4R4)
  di-trans,octa-cis-undecaprenyl diphospho-N-acetyl-alpha-D-muramoyl-L-alanyl-D-glutamyl-meso-2,6-diaminopimeloyl-D-alanyl-D-alanine + UDP-N-acetyl-alpha-D-glucosamine = di-trans,octa-cis-undecaprenyl diphospho-[N-acetyl-alpha-D-glucosaminyl-(1->4)]-N-acetyl-alpha-D-muramoyl-L-alanyl-D-glutamyl-meso-2,6-diaminopimeloyl-D-alanyl-D-alanine + UDP + H(+) [RHEA:31227]
Other members. Genes: ykuD (PDESU_02701, A0A6C2U2C6), murJ (PDESU_02863, A0A6C2U3X1)
